A KEGG organism pathway
Organism: Arsenicicoccus sp. oral taxon 190 (Prokaryotes > Bacteria > Actinomycetota > Arsenicicoccus)
The steps and any description are KEGG's general ones. This genome's genes are matched to them by orthology.

## Genes
* ADJ73_10185: hypothetical protein [K08300; EC 3.1.26.12]
* eno (ADJ73_00520): enolase [K01689; EC 4.2.1.11]
* ADJ73_09905: polynucleotide phosphorylase [K00962; EC 2.7.7.8]
* ADJ73_09640: ATP-dependent DNA helicase RecQ [K03654; EC 5.6.2.4]
* ADJ73_15850: transcription termination factor Rho [K03628]
* ADJ73_14695: ribonuclease [K12574; EC 3.1.-.-]
* ADJ73_04230: 6-phosphofructokinase [K00850; EC 2.7.1.11]
* dnaK (ADJ73_01935): molecular chaperone DnaK [K04043]
* groEL (ADJ73_00260): molecular chaperone GroEL [K04077; EC 5.6.1.7]
* groEL (ADJ73_00965): molecular chaperone GroEL [K04077; EC 5.6.1.7]
* ADJ73_01340: polyphosphate kinase [K00937; EC 2.7.4.1]
* ADJ73_03225: hypothetical protein [K22468; EC 2.7.4.34]
* ADJ73_08615: polyphosphate kinase [K22468; EC 2.7.4.34]
* ADJ73_05330: RNA nucleotidyltransferase [K00974; EC 2.7.7.72, 3.1.3.-, 3.1.4.-]

The pathway described above: RNA degradation - Arsenicicoccus sp. oral taxon 190
KEGG pathway ars03018
Class: Genetic Information Processing > Folding, sorting and degradation
